Usp7
Organism: Rattus norvegicus (translated from human by orthology)
Evidence: text mining, prediction, high-throughput screens or automatic expansion of pathway diagrams; not curated as such by hand
Identifier: A0A8I5ZZJ8

Text-mined or predicted regulation:
- A6HKV2 acts on Usp7 [REACH; PMID 30807924]
- A6HQV2 induces transcription of Usp7 [TFactS, DoRothEA confidence D; PMID 11719506]
- Fos (Protein c-Fos) induces transcription of Usp7 [ExTRI, PAZAR, DoRothEA confidence D; PMID 8938978]
- Tp53 (Cellular tumor antigen p53) induces transcription of Usp7 [ExTRI; PMID 20885946]
- Transcription factors without a cited paper, each regulates transcription of Usp7: A0A0G2K7Q3 [JASPAR, ReMap, DoRothEA confidence C]; A0A8I5ZMQ8 [ARACNe-GTEx, PAZAR, ReMap, DoRothEA confidence B]; A0A8I5ZPH2, A0A8I5ZY95, A6IXY6, A6JL60, A6K4S7, Atf2, B0BMU5, Bcl11a, Bcl6, Creb1, Cux1, Ebf1, Etv4, Hbp1, Hnf4g, Lef1, Mef2c, Mxi1, Pax5, Rbpj, Runx3, Tbp, Tcf3, Terf1, Zeb1 [ReMap, DoRothEA confidence D]; A6IHU9, Egr1, Esr1, Ets1, Foxa1, Foxp1, Gata3, Mitf, Runx1, Tfap2c [PAZAR, DoRothEA confidence D]; Hnf4a [PAZAR, ReMap, DoRothEA confidence B]; Yy1 [ARACNe-GTEx, HOCOMOCO, JASPAR, ReMap, DoRothEA confidence B]; Znf143 [ARACNe-GTEx, ReMap, DoRothEA confidence C]